Organism: Mucilaginibacter auburnensis. Proteins placed by automatic annotation (unreviewed entries).

Sub-pathway: glycine from L-serine
Step 1 of 1: glycine hydroxymethyltransferase (EC 2.1.2.1). Genes: glyA (CLV57_0868, A0A2H9VSR8)
  (6R)-5,10-methylene-5,6,7,8-tetrahydrofolate + glycine + H2O = (6S)-5,6,7,8-tetrahydrofolate + L-serine [RHEA:15481]

Pathway: glycine biosynthesis (amino-acid biosynthesis) in Mucilaginibacter auburnensis.
